# DNA damage response > mismatch repair (MMR) > MSH2-x mismatch repair heterodimer components > component MSH3

Organism: Brassica napus
Source: MapMan bin assignment (PLAZA 5.0)

Genes assigned to this bin (2):
- A03p56070
- C07p54390

Identifier: 14.7.1.2
Parent bin: DNA damage response > mismatch repair (MMR) > MSH2-x mismatch repair heterodimer components
